Pyridoxal 5'-phosphate salvage in Daphoenositta chrysoptera

Class: Cofactor metabolism. Proteins placed by automatic annotation (unreviewed entries).

Sub-pathway: pyridoxal 5'-phosphate from pyridoxal
Step 1 of 1: pyridoxal kinase (EC 2.7.1.35). Genes: Pdxk (DAPCHR_R08408, A0A7K6FCM9)
  pyridoxal + ATP = pyridoxal 5'-phosphate + ADP + H(+) [RHEA:10224]
  pyridoxamine + ATP = pyridoxamine 5'-phosphate + ADP + H(+) [RHEA:25104]
  pyridoxine + ATP = pyridoxine 5'-phosphate + ADP + H(+) [RHEA:25108]
